Organism: Bacillus methanolicus MGA3. Proteins placed by automatic annotation (unreviewed entries).

Sub-pathway: L-homoserine from L-aspartate
Step 1 of 3: aspartate kinase (EC 2.7.2.4). Genes: dapG (BMMGA3_06390, I3DZG6), yclM (BMMGA3_08860, I3E8T6), lysC (BMMGA3_12845, I3ECP6)
  L-aspartate + ATP = 4-phospho-L-aspartate + ADP [RHEA:23776]
Step 2 of 3: aspartate-semialdehyde dehydrogenase (EC 1.2.1.11). Genes: asd (BMMGA3_06385, I3DZG5)
  L-aspartate 4-semialdehyde + phosphate + NADP(+) = 4-phospho-L-aspartate + NADPH + H(+) [RHEA:24284]
Step 3 of 3: homoserine dehydrogenase (EC 1.1.1.3). Genes: hom1 (BMMGA3_14225, D8WXQ1), BMMGA3_03055 (D8WXQ2)
  L-homoserine + NADP(+) = L-aspartate 4-semialdehyde + NADPH + H(+) [RHEA:15761]

Sub-pathway: L-methionine from L-homocysteine (MetE route)
Step 1 of 1: 5-methyltetrahydropteroyltriglutamate--homocysteine S-methyltransferase (EC 2.1.1.14). Genes: metE (BMMGA3_08635, I3E8N9)
  5-methyltetrahydropteroyltri-L-glutamate + L-homocysteine = tetrahydropteroyltri-L-glutamate + L-methionine [RHEA:21196]

Sub-pathway: L-methionine from L-homocysteine (MetH route)
Step 1 of 1: methionine synthase (EC 2.1.1.13). Genes: BMMGA3_08615 (I3E8N5)
  (6S)-5-methyl-5,6,7,8-tetrahydrofolate + L-homocysteine = (6S)-5,6,7,8-tetrahydrofolate + L-methionine [RHEA:11172]

Sub-pathway: O-acetyl-L-homoserine from L-homoserine
Step 1 of 1: homoserine O-acetyltransferase (EC 2.3.1.31). Genes: metA (BMMGA3_10310, I3E9N8)
  L-homoserine + acetyl-CoA = O-acetyl-L-homoserine + CoA [RHEA:13701]

Pathway: L-methionine biosynthesis via de novo pathway (amino-acid biosynthesis) in Bacillus methanolicus MGA3.
